One subsystem of EMBL GEMs Paracoccus alkenifer DSM 11593, a genome-scale metabolic model of Paracoccus alkenifer DSM 11593: 8 reactions and 16 genes.
The model file names no subsystems; reactions are grouped by the subsystem or pathway that their identifiers have in BiGG, VMH, KEGG or MetaCyc, so a group may be only a fragment of its pathway.

- Cys-Gly + H2O => L-Cysteine + Glycine in the cytosol. Alanyl aminopeptidase (cys-gly) (EC 3.4.13.18), encoded by WP_090845581.1 or WP_090846798.1 or WP_090848632.1.
- ATP + GTP + H2O + Sulfate => Adenosine 5'-phosphosulfate + GDP + Phosphate + Diphosphate in the cytosol. Sulfate adenyltransferase (EC 2.7.7.4), encoded by WP_090848566.1.
- Adenosine 5'-phosphosulfate + ATP => ADP + H+ + 3'-Phosphoadenylyl sulfate in the cytosol. Adenylyl-sulfate kinase (EC 2.7.1.25), encoded by WP_090848422.1.
- 3'-Phosphoadenylyl sulfate + Reduced thioredoxin => 2 H+ + Adenosine 3',5'-bisphosphate + Sulfite + Oxidized thioredoxin in the cytosol. Phosphoadenylyl-sulfate reductase (thioredoxin) (EC 1.8.4.8), encoded by WP_090847882.1 or WP_090847991.1 or WP_090848027.1.
- H2O + Adenosine 3',5'-bisphosphate => AMP + Phosphate in the cytosol. 3',5'-bisphosphate nucleotidase (EC 3.1.3.7), encoded by WP_090848308.1 or WP_090848347.1.
- Acetyl-CoA + L-Serine <=> O-Acetyl-L-serine + Coenzyme A in the cytosol. Serine O-acetyltransferase (EC 2.3.1.30), encoded by WP_090844442.1 or WP_090848601.1.
- O-Acetyl-L-serine + Hydrogen sulfide => Acetate + L-Cysteine + H+ in the cytosol. Cysteine synthase (EC 2.5.1.65), encoded by WP_090844330.1 or WP_090847093.1 or WP_090847417.1.
- O-Acetyl-L-serine + Thiosulfate => Acetate + S-Sulfo-L-cysteine in the cytosol. O-acetyl-L-serine sulfhydrylase (EC 2.5.1.47), encoded by WP_090844650.1.

Genes: WP_090848422.1, WP_090845581.1, WP_090846798.1, WP_090848632.1, WP_090848308.1, WP_090848347.1, WP_090844330.1, WP_090847093.1, WP_090847417.1, WP_090847882.1, WP_090847991.1, WP_090848027.1, WP_090848566.1, WP_090844442.1, WP_090848601.1, WP_090844650.1

Subsystem: Cysteine Metabolism